Mureine biosynthesis in Paremcibacter congregatus ZYLT

Genome GCF_006385135.1 (Alphaproteobacteria); 10 of 11 orthologous groups present.

- MurA, UDP-N-acetylglucosamine enolpyruvyl transferase (COG0766; EC 2.5.1.7): FIV45_RS12710 (WP_099475361.1, 429 aa)
- MurB, UDP-N-acetylmuramate dehydrogenase (COG0812; 1.3.1.98): FIV45_RS04365 (WP_099471888.1, 306 aa)
- MurC, UDP-N-acetylmuramate-alanine ligase (COG0773; EC 6.3.2.8): FIV45_RS04360 (WP_181040144.1, 480 aa)
- MurD, UDP-N-acetylmuramoylalanine-D-glutamate ligase (COG0771; EC 6.3.2.9): FIV45_RS12580 (WP_165777131.1, 437 aa)
- MurE, UDP-N-acetylmuramyl tripeptide synthase (COG0769; EC 6.3.2.13): FIV45_RS04335 (WP_099471177.1, 496 aa)
- MurF, UDP-N-acetylmuramyl pentapeptide synthase (COG0770; EC 6.3.2.10): FIV45_RS04340 (WP_099471178.1, 477 aa)
- Rfe, UDP-N-acetylmuramyl pentapeptide phosphotransferase/UDP-N-acetylglucosamine-1-phosphate transferase (COG0472; EC 2.7.8.13): FIV45_RS04345 (WP_235868117.1, 332 aa)
- MurG, UDP-N-acetylglucosamine:LPS N-acetylglucosamine transferase (COG0707; EC 2.4.1.227): FIV45_RS04355 (WP_099471181.1, 428 aa)
- DdlA, D-alanine-D-alanine ligase (COG1181; EC 6.3.2.4): FIV45_RS04370 (WP_099471182.1, 304 aa)
- Alr, Alanine racemase (COG0787; EC 5.1.1.1): FIV45_RS07065 (WP_099471669.1, 367 aa)
Not found in this genome: MurI (COG0796)
